Organism: Nitrincola iocasae. Proteins placed by automatic annotation (unreviewed entries).

Sub-pathway: L-homoserine from L-aspartate
Step 1 of 3: aspartate kinase (EC 2.7.2.4). Genes: F5I99_14940 (A0A5J6LH18)
  L-aspartate + ATP = 4-phospho-L-aspartate + ADP [RHEA:23776]
Step 2 of 3: aspartate-semialdehyde dehydrogenase (EC 1.2.1.11). Genes: asd (F5I99_10975, A0A5J6LEG1)
  L-aspartate 4-semialdehyde + phosphate + NADP(+) = 4-phospho-L-aspartate + NADPH + H(+) [RHEA:24284]
Step 3 of 3: homoserine dehydrogenase (EC 1.1.1.3). Genes: F5I99_15930 (A0A5J6LGS3)
  L-homoserine + NAD(+) = L-aspartate 4-semialdehyde + NADH + H(+) [RHEA:15757]

Sub-pathway: O-succinyl-L-homoserine from L-homoserine
Step 1 of 1: homoserine O-succinyltransferase (EC 2.3.1.46). Genes: metXS (F5I99_17145, A0A5J6LIY3)
  L-homoserine + succinyl-CoA = O-succinyl-L-homoserine + CoA [RHEA:22008]

Sub-pathway: L-homocysteine from O-succinyl-L-homoserine
Step 1 of 1. Genes: metZ (F5I99_10915, A0A5J6LEY3)
  O-succinyl-L-homoserine + hydrogen sulfide = L-homocysteine + succinate [RHEA:27826]

Sub-pathway: L-methionine from L-homocysteine (MetE route)
Step 1 of 1: 5-methyltetrahydropteroyltriglutamate--homocysteine S-methyltransferase (EC 2.1.1.14). Genes: metE (F5I99_16560, A0A5J6LI34)
  5-methyltetrahydropteroyltri-L-glutamate + L-homocysteine = tetrahydropteroyltri-L-glutamate + L-methionine [RHEA:21196]

Sub-pathway: L-methionine from L-homocysteine (MetH route)
Step 1 of 1: methionine synthase (EC 2.1.1.13). Genes: metH (F5I99_09580, A0A5J6LDQ0)
  (6S)-5-methyl-5,6,7,8-tetrahydrofolate + L-homocysteine = (6S)-5,6,7,8-tetrahydrofolate + L-methionine [RHEA:11172]

Pathway: L-methionine biosynthesis via de novo pathway (amino-acid biosynthesis) in Nitrincola iocasae.
